Harvfovirus sp.

Carbohydrate-active enzymes of this genome, by CAZy family (locus or protein name [GenBank protein]).
Taxonomy ID: 2487768
Lineage: Viruses; Varidnaviria; Bamfordvirae; Nucleocytoviricota; Megaviricetes; Imitervirales; Orthomivirineae; Mimiviridae; Klosneuvirinae; unclassified Klosneuvirinae
Glycoside Hydrolases (GH) in 2 proteins; GlycosylTransferases (GT) in 12 proteins; Polysaccharide Lyases (PL) in 2 proteins

GH29
  Harvfovirus59_10 (fragment) [AYV81765.1]
GHnc
  Harvfovirus17_19 [AYV81125.1]
GT1
  Harvfovirus45_10 (fragment) [AYV81613.1]
GT2
  Harvfovirus5_47 [AYV80743.1]
  Harvfovirus46_11 [AYV81628.1]
  Harvfovirus12_29 [AYV80993.1]
GT4
  Harvfovirus4_46 [AYV80682.1]
  Harvfovirus1_5 [AYV80380.1]
GT8
  Harvfovirus2_25 [AYV80495.1]
GT25
  Harvfovirus4_20 (fragment) [AYV80656.1]
  Harvfovirus33_5 [AYV81427.1]
  Harvfovirus4_39 [AYV80675.1]
GT32
  Harvfovirus14_7 (fragment) [AYV81026.1]
GT60
  Harvfovirus37_6 [AYV81492.1]
PL7
  Harvfovirus12_25 [AYV80989.1]
PL14
  Harvfovirus1_91 [AYV80466.1]